AGORA2 Coprococcus sp HPP0074: Peptide metabolism
Organism: Coprococcus sp HPP0074
18 reactions and 4 genes.

1. Hydrolysis of L-alanyl-L-aspartate (ALAASP1c), EC 3.4.11.23
   L-alanyl-L-aspartate + H2O <-> L-alanine + L-aspartate  (cytosol)
   Genes: (HMPREF1215_RS10670 or HMPREF1215_RS13680) or HMPREF1215_RS11945 or HMPREF1215_RS11585

2. Hydrolysis of L-alanyl-L-glutamine (ALAGLN1c), EC 3.4.11.23
   L-alanyl-L-glutamine + H2O <-> L-alanine + L-glutamine  (cytosol)
   Genes: (HMPREF1215_RS10670 or HMPREF1215_RS13680) or HMPREF1215_RS11945 or HMPREF1215_RS11585

3. Hydrolysis of L-alanyl-L-glutamate (ALAGLU1c), EC 3.4.11.23
   L-alanyl-L-glutamate + H2O <-> L-alanine + L-glutamate  (cytosol)
   Genes: (HMPREF1215_RS10670 or HMPREF1215_RS13680) or HMPREF1215_RS11945 or HMPREF1215_RS11585

4. Hydrolysis of L-alanylglycine (ALAGLY1c), EC 3.4.11.23
   L-alanylglycine + H2O <-> L-alanine + Glycine  (cytosol)
   Genes: (HMPREF1215_RS10670 or HMPREF1215_RS13680) or HMPREF1215_RS11945 or HMPREF1215_RS11585

5. Hydrolysis of L-alanyl-L-histidine (ALAHIS1c), EC 3.4.11.23
   L-alanyl-L-histidine + H2O <-> L-alanine + L-histidine  (cytosol)
   Genes: (HMPREF1215_RS13680 or HMPREF1215_RS10670) or HMPREF1215_RS11945 or HMPREF1215_RS11585

6. Hydrolysis of L-alanyl-L-leucine (ALALEU1c), EC 3.4.11.23
   L-alanyl-L-leucine + H2O <-> L-alanine + L-leucine  (cytosol)
   Genes: (HMPREF1215_RS13680 or HMPREF1215_RS10670) or HMPREF1215_RS11945 or HMPREF1215_RS11585

7. Hydrolysis of L-alanyl-L-threonine (ALATHR1c), EC 3.4.11.23
   L-alanyl-L-threonine + H2O <-> L-alanine + L-threonine  (cytosol)
   Genes: (HMPREF1215_RS13680 or HMPREF1215_RS10670) or HMPREF1215_RS11945 or HMPREF1215_RS11585

8. Hydrolysis of L-methionyl-L-alanine (METALA1c), EC 3.4.11.23
   H2O + L-methionyl-L-alanine <-> L-alanine + L-methionine  (cytosol)
   Genes: (HMPREF1215_RS13680 or HMPREF1215_RS10670) or HMPREF1215_RS11945 or HMPREF1215_RS11585

9. Hydrolysis of Glycyl-L-methionine (GLYMET1c), EC 3.4.11.23
   Glycyl-L-methionine + H2O <-> Glycine + L-methionine  (cytosol)
   Genes: (HMPREF1215_RS10670 or HMPREF1215_RS13680) or HMPREF1215_RS11945 or HMPREF1215_RS11585

10. Hydrolysis of Glycyl-L-asparagine (GLYASN1c), EC 3.4.11.23
   Glycyl-L-asparagine + H2O <-> L-asparagine + Glycine  (cytosol)
   Genes: (HMPREF1215_RS13680 or HMPREF1215_RS10670) or HMPREF1215_RS11945 or HMPREF1215_RS11585

11. Hydrolysis of Glycyl-L-aspartate (GLYASP1c), EC 3.4.11.23
   Glycyl-L-aspartate + H2O <-> L-aspartate + Glycine  (cytosol)
   Genes: (HMPREF1215_RS10670 or HMPREF1215_RS13680) or HMPREF1215_RS11945 or HMPREF1215_RS11585

12. Hydrolysis of Glycyl-L-glutamine (GLYGLN1c), EC 3.4.11.23
   Glycyl-L-glutamine + H2O <-> L-glutamine + Glycine  (cytosol)
   Genes: (HMPREF1215_RS10670 or HMPREF1215_RS13680) or HMPREF1215_RS11945 or HMPREF1215_RS11585

13. Hydrolysis of Glycyl-L-glutamate (GLYGLU1c), EC 3.4.11.23
   Glycyl-L-glutamate + H2O <-> L-glutamate + Glycine  (cytosol)
   Genes: (HMPREF1215_RS10670 or HMPREF1215_RS13680) or HMPREF1215_RS11945 or HMPREF1215_RS11585

14. Hydrolysis of Glycylleucine (GLYLEUHYDROc), EC 3.4.11.2
   Glycylleucine + H2O <-> Glycine + L-leucine  (cytosol)
   Genes: (HMPREF1215_RS13680 or HMPREF1215_RS10670) or HMPREF1215_RS11945 or HMPREF1215_RS11585

15. Hydrolysis of Glycylphenylalanine (GLYPHEHYc), EC 3.4.11.2
   Glycylphenylalanine + H2O <-> Glycine + L-phenylalanine  (cytosol)
   Genes: (HMPREF1215_RS10670 or HMPREF1215_RS13680) or HMPREF1215_RS11945 or HMPREF1215_RS11585

16. Hydrolysis of Prolylglycine (GLYPROPRO1c), EC 3.4.13.18
   Glycylproline + H2O <-> Glycine + L-proline  (cytosol)
   Genes: (HMPREF1215_RS13680 or HMPREF1215_RS10670) or HMPREF1215_RS11945 or HMPREF1215_RS11585

17. Hydrolysis of Glycyl-L-tyrosine (GLYTYR1c), EC 3.4.11.23
   Glycyl-L-tyrosine + H2O <-> Glycine + L-tyrosine  (cytosol)
   Genes: (HMPREF1215_RS10670 or HMPREF1215_RS13680) or HMPREF1215_RS11945 or HMPREF1215_RS11585

18. Gly-Cys aminopeptidase (AMPTASEGC)
   Gly-Cys + H2O -> L-cysteine + Glycine  (cytosol)
   Genes: (HMPREF1215_RS10670 or HMPREF1215_RS13680) or HMPREF1215_RS11945 or HMPREF1215_RS11585

Genes: HMPREF1215_RS10670, HMPREF1215_RS13680, HMPREF1215_RS11945, HMPREF1215_RS11585